Organism: Carpinus fangiana
Source: MapMan bin assignment (PLAZA 5.0)

Genes assigned to this bin (1):
- Cfa020277

MapMan bin: Cell cycle organisation > cytokinesis > phragmoplast microtubule organization > microtubule-associated protein (MAP65-2)
Identifier: 13.4.3.6
Parent bin: Cell cycle organisation > cytokinesis > phragmoplast microtubule organization
